Arginine and proline metabolism in Methylomonas koyamae R 45383
Subsystem of EMBL GEMs Methylomonas koyamae R 45383, a genome-scale metabolic model of Methylomonas koyamae R 45383. It holds 28 reactions and 25 genes.
The model file names no subsystems; reactions are grouped by the subsystem or pathway that their identifiers have in BiGG, VMH, KEGG or MetaCyc, so a group may be only a fragment of its pathway.

- N2-Acetyl-L-ornithine + 2-Oxoglutarate ⇌ N-Acetyl-L-glutamate 5-semialdehyde + L-Glutamate in the cytosol. Acetylornithine transaminase (EC 2.6.1.11), encoded by WP_064024445.1 or WP_064026243.1.
- N-Acetyl-L-glutamate 5-semialdehyde + Nicotinamide adenine dinucleotide phosphate + Phosphate ⇌ N-Acetyl-L-glutamyl 5-phosphate + H+ + Nicotinamide adenine dinucleotide phosphate - reduced in the cytosol. N-acetyl-g-glutamyl-phosphate reductase (EC 1.2.1.38), encoded by WP_064031814.1.
- Acetyl-CoA + L-Glutamate → N-Acetyl-L-glutamate + Coenzyme A + H+ in the cytosol. N-acetylglutamate synthase (EC 2.3.1.1), encoded by WP_064027858.1 or WP_064030928.1.
- N-Acetyl-L-glutamate + ATP → N-Acetyl-L-glutamyl 5-phosphate + ADP in the cytosol. Acetylglutamate kinase (EC 2.7.2.8), no gene assigned.
- ATP + L-Glutamate → ADP + L-Glutamate 5-phosphate in the cytosol. Glutamate 5-kinase (EC 2.7.2.11), encoded by WP_064030942.1.
- L-Glutamate 5-phosphate + H+ + Nicotinamide adenine dinucleotide phosphate - reduced → L-Glutamate 5-semialdehyde + Nicotinamide adenine dinucleotide phosphate + Phosphate in the cytosol. Glutamate-5-semialdehyde dehydrogenase (EC 1.2.1.41), encoded by WP_064028050.1 or WP_082885292.1.
- L-Glutamate 5-semialdehyde → 1-Pyrroline-5-carboxylate + H+ + H2O in the cytosol. L-glutamate 5-semialdehyde dehydratase (spontaneous), spontaneous (no gene).
- 1-Pyrroline-5-carboxylate + 2 H2O + Nicotinamide adenine dinucleotide → L-Glutamate + H+ + Nicotinamide adenine dinucleotide - reduced in the cytosol. 1-pyrroline-5-carboxylate dehydrogenase (EC 1.5.1.12), encoded by WP_064024971.1.
- 1-Pyrroline-5-carboxylate + 2 H+ + Nicotinamide adenine dinucleotide phosphate - reduced → Nicotinamide adenine dinucleotide phosphate + L-Proline in the cytosol. Pyrroline-5-carboxylate reductase (EC 1.5.1.2), encoded by WP_064025274.1.
- Flavin adenine dinucleotide oxidized + L-Proline → 1-Pyrroline-5-carboxylate + Flavin adenine dinucleotide reduced + H+ in the cytosol. Proline dehydrogenase (EC 1.5.99.8), encoded by WP_064024971.1.
- S-Adenosyl-L-methionine + H+ → S-Adenosylmethioninamine + CO2 in the cytosol. Adenosylmethionine decarboxylase (EC 4.1.1.50), encoded by WP_064026426.1.
- S-Adenosylmethioninamine + Putrescine → 5-Methylthioadenosine + H+ + Spermidine in the cytosol. Spermidine synthase (EC 2.5.1.16), encoded by WP_064026724.1.
- 5-Methylthioadenosine + H2O → 5-Methylthio-D-ribose + Adenine in the cytosol. Methylthioadenosine nucleosidase (EC 3.2.2.9), encoded by WP_064026246.1.
- 5-Methylthioadenosine + Phosphate → Adenine + 5-Methylthio-5-deoxy-D-ribose 1-phosphate in the cytosol. 5  methylthioadenosine phosphorylase (EC 2.4.2.28), encoded by WP_064030472.1.
- 5-Methylthio-5-deoxy-D-ribose 1-phosphate ⇌ 5-Methylthio-5-deoxy-D-ribulose 1-phosphate in the cytosol. 5-methylthioribose-1-phosphate isomerase (EC 5.3.1.23), encoded by WP_064029898.1.
- 5-Methylthio-5-deoxy-D-ribulose 1-phosphate → H2O + 2,3-diketo-5-methylthio-1-phosphopentane in the cytosol. 5-Methylthio-5-deoxy-D-ribulose 1-phosphate dehydratase (EC 4.2.1.109), encoded by WP_082885512.1.
- 3 H2O + 2 Nicotinamide adenine dinucleotide + 2,3-diketo-5-methylthio-1-phosphopentane → Formate + 4 H+ + 2 Nicotinamide adenine dinucleotide - reduced + Phosphate + 2-keto-4-methylthiobutyrate in the cytosol. 2,3-diketo-5-methylthio-1-phosphopentane degradation reaction, no gene assigned.
- H2O + L-Prolinylglycine → Glycine + L-Proline in the cytosol. Aminopeptidase (pro-gly), encoded by WP_064026491.1 or WP_064029237.1.
- 2 ATP + L-Glutamine + H2O + Bicarbonate → 2 ADP + Carbamoyl phosphate + L-Glutamate + 2 H+ + Phosphate in the cytosol. Carbamoyl-phosphate synthase (glutamine-hydrolysing) (EC 6.3.5.5), encoded by WP_064025417.1 or WP_064025420.1 or (WP_064025417.1 and WP_064025420.1).
- Carbamoyl phosphate + Ornithine ⇌ L-Citrulline + H+ + Phosphate in the cytosol. Ornithine carbamoyltransferase (EC 2.1.3.3), encoded by WP_064024447.1.
- L-Aspartate + ATP + L-Citrulline → AMP + N(omega)-(L-Arginino)succinate + H+ + Diphosphate in the cytosol. Argininosuccinate synthase (EC 6.3.4.5), encoded by WP_064027876.1.
- N(omega)-(L-Arginino)succinate ⇌ L-Arginine + Fumarate in the cytosol. Argininosuccinate lyase (EC 4.3.2.1), encoded by WP_064030504.1.
- L-Arginine + H+ → Agmatine + CO2 in the cytosol. Arginine decarboxylase (EC 4.1.1.19), encoded by WP_082885432.1.
- 2-Oxoglutarate + Ornithine → L-Glutamate + L-Glutamate 5-semialdehyde in the cytosol. Ornithine transaminase (EC 2.6.1.13), encoded by WP_064026243.1.
- 2-Oxoglutarate + Putrescine → 4-Aminobutanal + L-Glutamate in the cytosol. Putrescine Transaminase (EC 2.6.1.82), encoded by WP_064026243.1.
- 4-Aminobutanal + H2O + Nicotinamide adenine dinucleotide → 4-Aminobutanoate + 2 H+ + Nicotinamide adenine dinucleotide - reduced in the cytosol. Aminobutyraldehyde dehydrogenase (EC 1.2.1.3), no gene assigned.
- 4-Aminobutanoate + 2-Oxoglutarate → L-Glutamate + Succinic semialdehyde in the cytosol. 4-aminobutyrate transaminase (EC 2.6.1.19), encoded by WP_064024445.1.
- H2O + Nicotinamide adenine dinucleotide phosphate + Succinic semialdehyde → 2 H+ + Nicotinamide adenine dinucleotide phosphate - reduced + Succinate in the cytosol. Succinate-semialdehyde dehydrogenase (NADP) (EC 1.2.1.79), encoded by WP_064027744.1.

Genes: WP_064024445.1, WP_064027858.1, WP_064030928.1, WP_064026243.1, WP_064026426.1, WP_064031814.1, WP_064026491.1, WP_064029237.1, WP_082885432.1, WP_064030504.1, WP_064027876.1, WP_064025417.1, WP_064025420.1, WP_064028050.1, WP_082885292.1, WP_064030942.1, WP_082885512.1, WP_064026246.1, WP_064030472.1, WP_064029898.1, WP_064024447.1, WP_064024971.1, WP_064025274.1, WP_064026724.1, WP_064027744.1